A KEGG organism pathway
Organism: Trichinella spiralis (Eukaryotes > Animals > other Ecdysozoa > Nematodes)
Derived from the reference map by orthology, which does not show that the pathway is active here.

[Interactions and regulation (reference wiring, genes placed by orthology)]
* Tsp_02196 [PAN2]/Tsp_02199 [PAN2] binds Tsp_02153 [PAN3].
* Tsp_04069 [PABPC] binds Tsp_07899 [TOB].
* Tsp_04069 [PABPC] activates Tsp_02153 [PAN3] by binding.
* Tsp_04069 [PABPC] activates Tsp_00871 [CNOT7_8].

[Genes]
* Tsp_13171: scavenger mRNA-decapping enzyme DcpS [K12584; EC 3.6.1.59]
* Tsp_09100: 3'-5' exoribonuclease CSL4-like protein [K07573]
* Tsp_06741: exosome complex exonuclease RRP4 [K03679]
* Tsp_02107: putative exosome complex exonuclease RRP43 [K12586]
* Tsp_05854: exosome complex exonuclease MTR3 [K12587]
* Tsp_06288: 3' exoribonuclease family, domain 1 [K12589]
* Tsp_00006: exosome complex exonuclease RRP45 [K03678]
* Tsp_05247: exosome component 10 [K12591; EC 3.1.13.-]
* Tsp_05966: putative nuclear nucleic acid-binding protein C1D [K12592]
* Tsp_09924: VacB and RNase II family exoribonuclease [K18681; EC 3.1.13.-]
* Tsp_00364: putative DEAD/DEAH box helicase [K12598; EC 5.6.2.6]
* Tsp_08935: putative tetratricopeptide repeat-containing domain protein [K12600]
* Tsp_08100: WD repeat-containing protein 61 [K12602]
* Tsp_06709: glucose-repressible alcohol dehydrogenase transcriptional effector [K12603; EC 3.1.13.4]
* Tsp_05273: CCR4-Not complex component, Not1 superfamily [K12604]
* Tsp_11683: putative CCR4-NOT transcription complex subunit 2 [K12605]
* Tsp_05239: putative CCR4-NOT transcription complex subunit 2 [K12605]
* Tsp_01087: CCR4-NOT transcription complex subunit 3 [K12580]
* Tsp_00871: protein POP2 [K12581]
* Tsp_08268: cell differentiation protein RCD1-like protein [K12606]
* Tsp_03815: coatomer subunit beta [K12607]
* Tsp_07899: protein BTG2 [K14443]
* Tsp_04069: putative RNA recognition motif protein [K13126]
* Tsp_02196: PAB-dependent poly(A)-specific ribonuclease subunit 2 [K12571; EC 3.1.13.4]
* Tsp_02199: PAB-dependent poly(A)-specific ribonuclease subunit 2 [K12571; EC 3.1.13.4]
* Tsp_02153: PAB-dependent poly(A)-specific ribonuclease subunit 3 [K12572]
* Tsp_10887: 7 transmembrane receptor [K12610; EC 3.-.-.-]
* Tsp_04018: mRNA-decapping enzyme 2 [K12613; EC 3.6.1.62]
* Tsp_11234: ATP-dependent RNA helicase DHH1 [K12614; EC 5.6.2.7]
* Tsp_08094: 5'-3' exoribonuclease 2 [K12619; EC 3.1.13.-]
* Tsp_07966: putative LSM domain protein [K12620]
* Tsp_00417: putative LSM domain protein [K12622]
* Tsp_08226: putative LSM domain protein [K12623]
* Tsp_12500: putative LSM domain protein [K12624]
* Tsp_12470: putative LSM domain protein [K12624]
* Tsp_07532: putative LSM domain protein [K12624]
* Tsp_09368: putative LSM domain protein [K12627]
* Tsp_09466: enolase [K01689; EC 4.2.1.11]
* Tsp_04029: polyribonucleotide nucleotidyltransferase [K00962; EC 2.7.7.8]
* Tsp_02091: 6-phosphofructokinase [K00850; EC 2.7.1.11]
* Tsp_05639: 6-phosphofructokinase [K00850; EC 2.7.1.11]
* Tsp_01783: 6-phosphofructokinase [K00850; EC 2.7.1.11]
* Tsp_06221: chaperone protein DnaK [K04043]
* Tsp_11646: putative chaperonin GroL [K04077; EC 5.6.1.7]

The pathway described above: RNA degradation - Trichinella spiralis
KEGG pathway tsp03018
Class: Genetic Information Processing > Folding, sorting and degradation
